# syndromic microphthalmia 3

Organism: Mus musculus
Source: Rat Genome Database disease ontology annotations
Evidence codes: ISO sequence orthology

A syndromic microphthalmia characterized by clinical anophthalmia or microphthalmia, with various extraocular symptoms that has material basis in heterozygous mutation in the SOX2 gene on chromosome 3q26.33.

Genes annotated directly (2):
- Sox2 (SRY (sex determining region Y)-box 2): ISO from CTD; ISO from OMIM
- Six6 (sine oculis-related homeobox 6): ISO from CTD

Identifier: DOID:0111801
Synonyms: AEG syndrome; anophthalmia/microphthalmia-esophageal atresia syndrome; anophthalmia, cinical, with associated anomalies; anophthalmia clinical with associated anomalies; anophthalmia-esophageal-genital syndrome; anophthalmia microphthalmia esophageal atresia
Parent terms: is a autosomal dominant disease; is a syndromic microphthalmia; is a esophageal atresia; is a Nervous System Malformations
